EMBL GEMs Syntrophaceticus schinkii Sp3: Glycerophospholipid metabolism
Organism: Syntrophaceticus schinkii Sp3
70 reactions and 6 genes.
The model file names no subsystems; reactions are grouped by the subsystem or pathway that their identifiers have in BiGG, VMH, KEGG or MetaCyc, so a group may be only a fragment of its pathway.

1. Acyl-(acyl carrier protein):phosphate acyltransferase (C12:0)
   Dodecanoyl-ACP (n-C12:0ACP) + H+ + Phosphate -> Acyl carrier protein + Dodecanoly-phosphate (n-C12:0)  (cytosol)
   Genes: WP_044664616.1

2. Acyl-phosphate:glycerol-3-phosphate acyltransferase (C12:0)
   Dodecanoly-phosphate (n-C12:0) + Glycerol 3-phosphate -> 1-dodecanoyl-sn-glycerol 3-phosphate + H+ + Phosphate  (cytosol)
   Genes: WP_044665109.1

3. 1-tetradecanoyl-sn-glycerol 3-phosphate O-acyltransferase (n-C12:0), EC 2.3.1.51
   1-dodecanoyl-sn-glycerol 3-phosphate + Dodecanoyl-ACP (n-C12:0ACP) -> Acyl carrier protein + 1,2-didodecanoyl-sn-glycerol 3-phosphate  (cytosol)

4. Phosphatidate phosphatase (n-C12:0)
   H2O + 1,2-didodecanoyl-sn-glycerol 3-phosphate -> 1,2-Diacyl-sn-glycerol (didodecanoyl, n-C12:0) + Phosphate  (cytosol)

5. Diacylglycerol kinase (n-C12:0)
   1,2-Diacyl-sn-glycerol (didodecanoyl, n-C12:0) + ATP -> ADP + H+ + 1,2-didodecanoyl-sn-glycerol 3-phosphate  (cytosol)
   Genes: WP_084711021.1

6. Acyl-(acyl carrier protein):phosphate acyltransferase (C14:0)
   H+ + Myristoyl-ACP (n-C14:0ACP) + Phosphate -> Acyl carrier protein + Tetradecanoyl-phosphate (n-C14:0)  (cytosol)
   Genes: WP_044664616.1

7. Acyl-phosphate:glycerol-3-phosphate acyltransferase (C14:0)
   Glycerol 3-phosphate + Tetradecanoyl-phosphate (n-C14:0) -> 1-tetradecanoyl-sn-glycerol 3-phosphate + H+ + Phosphate  (cytosol)
   Genes: WP_044665109.1

8. 1-tetradecanoyl-sn-glycerol 3-phosphate O-acyltransferase (n-C14:0), EC 2.3.1.51
   1-tetradecanoyl-sn-glycerol 3-phosphate + Myristoyl-ACP (n-C14:0ACP) -> Acyl carrier protein + 1,2-ditetradecanoyl-sn-glycerol 3-phosphate  (cytosol)

9. Phosphatidate phosphatase (n-C14:0)
   H2O + 1,2-ditetradecanoyl-sn-glycerol 3-phosphate -> 1,2-Diacyl-sn-glycerol (ditetradecanoyl, n-C14:0) + Phosphate  (cytosol)

10. Diacylglycerol kinase (n-C14:0)
   1,2-Diacyl-sn-glycerol (ditetradecanoyl, n-C14:0) + ATP -> ADP + H+ + 1,2-ditetradecanoyl-sn-glycerol 3-phosphate  (cytosol)
   Genes: WP_084711021.1

11. Acyl-(acyl carrier protein):phosphate acyltransferase (C14:1)
   H+ + Phosphate + Cis-tetradec-7-enoyl-[acyl-carrier protein] (n-C14:1) -> Acyl carrier protein + Tetradecanoyl-phosphate (n-C14:1)  (cytosol)
   Genes: WP_044664616.1

12. Acylphosphatase (C14:1)
   H2O + Tetradecanoyl-phosphate (n-C14:1) -> 2 H+ + Phosphate + Tetradecenoate (n-C14:1)  (cytosol)

13. 2-acyl-glycerophospho-ethanolamine acyltransferase (n-C14:1)
   2-Acyl-sn-glycero-3-phosphoethanolamine (n-C14:1) + ATP + Tetradecenoate (n-C14:1) -> AMP + Phosphatidylethanolamine (ditetradec-7-enoyl, n-C14:1) + Diphosphate  (cytosol)

14. 2-acyl-glycerophospho-glycerol acyltransferase (n-C14:1)
   2-Acyl-sn-glycero-3-phosphoglycerol (n-C14:1) + ATP + Tetradecenoate (n-C14:1) -> AMP + Phosphatidylglycerol (ditetradec-7-enoyl, n-C14:1) + Diphosphate  (cytosol)

15. Acyl-(acyl carrier protein):phosphate acyltransferase (C16:0)
   H+ + Palmitoyl-ACP (n-C16:0ACP) + Phosphate -> Acyl carrier protein + Hexadecanoyl-phosphate (n-C16:0)  (cytosol)
   Genes: WP_044664616.1

16. Acyl-phosphate:glycerol-3-phosphate acyltransferase (C16:0)
   Glycerol 3-phosphate + Hexadecanoyl-phosphate (n-C16:0) -> 1-hexadecanoyl-sn-glycerol 3-phosphate + H+ + Phosphate  (cytosol)
   Genes: WP_044665109.1

17. 1-hexadecanoyl-sn-glycerol 3-phosphate O-acyltransferase (n-C16:0), EC 2.3.1.51
   1-hexadecanoyl-sn-glycerol 3-phosphate + Palmitoyl-ACP (n-C16:0ACP) -> Acyl carrier protein + 1,2-dihexadecanoyl-sn-glycerol 3-phosphate  (cytosol)
   Genes: WP_044665105.1

18. CDP-diacylglycerol synthetase (n-C16:0), EC 2.7.7.41
   CTP + H+ + 1,2-dihexadecanoyl-sn-glycerol 3-phosphate -> CDP-1,2-dihexadecanoylglycerol + Diphosphate  (cytosol)
   Genes: WP_084710799.1 or WP_084710801.1

19. CDP-Diacylglycerol pyrophostatase (n-C16:0), EC 3.6.1.26
   CDP-1,2-dihexadecanoylglycerol + H2O -> CMP + 2 H+ + 1,2-dihexadecanoyl-sn-glycerol 3-phosphate  (cytosol)

20. Phosphatidate phosphatase (n-C16:0), EC 3.1.3.4
   H2O + 1,2-dihexadecanoyl-sn-glycerol 3-phosphate -> 1,2-Diacyl-sn-glycerol (dihexadecanoyl, n-C16:0) + Phosphate  (cytosol)

21. Diacylglycerol kinase (n-C16:0), EC 2.7.1.107
   1,2-Diacyl-sn-glycerol (dihexadecanoyl, n-C16:0) + ATP -> ADP + H+ + 1,2-dihexadecanoyl-sn-glycerol 3-phosphate  (cytosol)
   Genes: WP_084711021.1

22. Acyl-(acyl carrier protein):phosphate acyltransferase (C16:1)
   H+ + Cis-hexadec-9-enoyl-[acyl-carrier protein] (n-C16:1) + Phosphate -> Acyl carrier protein + Hexadecanoyl-phosphate (n-C16:1)  (cytosol)
   Genes: WP_044664616.1

23. Acyl-phosphate:glycerol-3-phosphate acyltransferase (C16:1)
   Glycerol 3-phosphate + Hexadecanoyl-phosphate (n-C16:1) -> 1-hexadec-9-enoyl-sn-glycerol 3-phosphate + H+ + Phosphate  (cytosol)
   Genes: WP_044665109.1

24. 1-hexadec-7-enoyl-sn-glycerol 3-phosphate O-acyltransferase (n-C16:1), EC 2.3.1.51
   1-hexadec-9-enoyl-sn-glycerol 3-phosphate + Cis-hexadec-9-enoyl-[acyl-carrier protein] (n-C16:1) -> Acyl carrier protein + 1,2-dihexadec-9-enoyl-sn-glycerol 3-phosphate  (cytosol)
   Genes: WP_044665105.1

25. Acyl-(acyl carrier protein):phosphate acyltransferase (C18:0)
   H+ + Octadecanoyl-ACP (n-C18:0ACP) + Phosphate -> Acyl carrier protein + Octadecanoyl-phosphate (n-C18:0)  (cytosol)
   Genes: WP_044664616.1

26. Acyl-phosphate:glycerol-3-phosphate acyltransferase (C18:0)
   Glycerol 3-phosphate + Octadecanoyl-phosphate (n-C18:0) -> 1-octadecanoyl-sn-glycerol 3-phosphate + H+ + Phosphate  (cytosol)
   Genes: WP_044665109.1

27. 1-octadecanoyl-sn-glycerol 3-phosphate O-acyltransferase (n-C18:0), EC 2.3.1.51
   1-octadecanoyl-sn-glycerol 3-phosphate + Octadecanoyl-ACP (n-C18:0ACP) -> Acyl carrier protein + 1,2-dioctadecanoyl-sn-glycerol 3-phosphate  (cytosol)
   Genes: WP_044665105.1

28. CDP-diacylglycerol synthetase (n-C18:0), EC 2.7.7.41
   CTP + H+ + 1,2-dioctadecanoyl-sn-glycerol 3-phosphate -> CDP-1,2-dioctadecanoylglycerol + Diphosphate  (cytosol)
   Genes: WP_084710799.1 or WP_084710801.1

29. CDP-Diacylglycerol pyrophostatase (n-C18:0), EC 3.6.1.26
   CDP-1,2-dioctadecanoylglycerol + H2O -> CMP + 2 H+ + 1,2-dioctadecanoyl-sn-glycerol 3-phosphate  (cytosol)

30. Phosphatidate phosphatase (n-C18:0)
   H2O + 1,2-dioctadecanoyl-sn-glycerol 3-phosphate -> 1,2-Diacyl-sn-glycerol (dioctadecanoyl, n-C18:0) + Phosphate  (cytosol)

31. Diacylglycerol kinase (n-C18:0)
   1,2-Diacyl-sn-glycerol (dioctadecanoyl, n-C18:0) + ATP -> ADP + H+ + 1,2-dioctadecanoyl-sn-glycerol 3-phosphate  (cytosol)
   Genes: WP_084711021.1

32. Acyl-(acyl carrier protein):phosphate acyltransferase (C18:1)
   H+ + Cis-octadec-11-enoyl-[acyl-carrier protein] (n-C18:1) + Phosphate -> Acyl carrier protein + Octadecanoyl-phosphate (n-C18:1)  (cytosol)
   Genes: WP_044664616.1

33. Acyl-phosphate:glycerol-3-phosphate acyltransferase (C18:1)
   Glycerol 3-phosphate + Octadecanoyl-phosphate (n-C18:1) -> 1-octadec-11-enoyl-sn-glycerol 3-phosphate + H+ + Phosphate  (cytosol)
   Genes: WP_044665109.1

34. 1-octadec-7-enoyl-sn-glycerol 3-phosphate O-acyltransferase (n-C18:1), EC 2.3.1.51
   1-octadec-11-enoyl-sn-glycerol 3-phosphate + Cis-octadec-11-enoyl-[acyl-carrier protein] (n-C18:1) -> Acyl carrier protein + 1,2-dioctadec-11-enoyl-sn-glycerol 3-phosphate  (cytosol)
   Genes: WP_044665105.1

35. CDP-diacylglycerol synthetase (n-C18:1), EC 2.7.7.41
   CTP + H+ + 1,2-dioctadec-11-enoyl-sn-glycerol 3-phosphate -> CDP-1,2-dioctadec-11-enoylglycerol + Diphosphate  (cytosol)
   Genes: WP_084710799.1 or WP_084710801.1

36. CDP-Diacylglycerol pyrophostatase (n-C18:1), EC 3.6.1.26
   CDP-1,2-dioctadec-11-enoylglycerol + H2O -> CMP + 2 H+ + 1,2-dioctadec-11-enoyl-sn-glycerol 3-phosphate  (cytosol)

37. Phosphatidate phosphatase (n-C18:1)
   H2O + 1,2-dioctadec-11-enoyl-sn-glycerol 3-phosphate -> 1,2-Diacyl-sn-glycerol (dioctadec-11-enoyl, n-C18:1) + Phosphate  (cytosol)

38. Diacylglycerol kinase (n-C18:1)
   1,2-Diacyl-sn-glycerol (dioctadec-11-enoyl, n-C18:1) + ATP -> ADP + H+ + 1,2-dioctadec-11-enoyl-sn-glycerol 3-phosphate  (cytosol)
   Genes: WP_084711021.1

39. Lysophospholipase L2 (2-acylglycerophosphotidate, n-C12:0), EC 3.1.1.5
   2-dodecanoyl-sn-glycerol 3-phosphate + H2O -> Dodecanoate (n-C12:0) + Glycerol 3-phosphate + 2 H+  (cytosol)

40. 2-acyl-glycerophospho-ethanolamine acyltransferase (n-C12:0)
   2-Acyl-sn-glycero-3-phosphoethanolamine (n-C12:0) + ATP + Dodecanoate (n-C12:0) -> AMP + Phosphatidylethanolamine (didodecanoyl, n-C12:0) + Diphosphate  (cytosol)

41. Glycerol-3-phosphate acyltransferase (C12:0), EC 2.3.1.15
   Dodecanoyl-ACP (n-C12:0ACP) + Glycerol 3-phosphate -> 1-dodecanoyl-sn-glycerol 3-phosphate + Acyl carrier protein  (cytosol)
   Genes: WP_044664616.1

42. Glycerol-3-phosphate acyltransferase (C14:0), EC 2.3.1.15
   Glycerol 3-phosphate + Myristoyl-ACP (n-C14:0ACP) -> 1-tetradecanoyl-sn-glycerol 3-phosphate + Acyl carrier protein  (cytosol)
   Genes: WP_044664616.1

43. Glycerol-3-phosphate acyltransferase (C16:0), EC 2.3.1.15
   Glycerol 3-phosphate + Palmitoyl-ACP (n-C16:0ACP) -> 1-hexadecanoyl-sn-glycerol 3-phosphate + Acyl carrier protein  (cytosol)
   Genes: WP_044664616.1

44. Glycerol-3-phosphate acyltransferase (C16:1), EC 2.3.1.15
   Glycerol 3-phosphate + Cis-hexadec-9-enoyl-[acyl-carrier protein] (n-C16:1) -> 1-hexadec-9-enoyl-sn-glycerol 3-phosphate + Acyl carrier protein  (cytosol)
   Genes: WP_044664616.1

45. Glycerol-3-phosphate acyltransferase (C18:0), EC 2.3.1.15
   Glycerol 3-phosphate + Octadecanoyl-ACP (n-C18:0ACP) -> 1-octadecanoyl-sn-glycerol 3-phosphate + Acyl carrier protein  (cytosol)
   Genes: WP_044664616.1

46. Glycerol-3-phosphate acyltransferase (C18:1), EC 2.3.1.15
   Glycerol 3-phosphate + Cis-octadec-11-enoyl-[acyl-carrier protein] (n-C18:1) -> 1-octadec-11-enoyl-sn-glycerol 3-phosphate + Acyl carrier protein  (cytosol)
   Genes: WP_044664616.1

47. Lysophospholipase L2 (2-acylglycerophosphotidate, n-C14:0), EC 3.1.1.5
   2-tetradecanoyl-sn-glycerol 3-phosphate + H2O -> Glycerol 3-phosphate + 2 H+ + Tetradecanoate (n-C14:0)  (cytosol)

48. 2-acyl-glycerophospho-ethanolamine acyltransferase (n-C14:0)
   2-Acyl-sn-glycero-3-phosphoethanolamine (n-C14:0) + ATP + Tetradecanoate (n-C14:0) -> AMP + Phosphatidylethanolamine (ditetradecanoyl, n-C14:0) + Diphosphate  (cytosol)

49. Lysophospholipase L2 (2-acylglycerophosphotidate, n-C16:0), EC 3.1.1.5
   2-hexadecanoyl-sn-glycerol 3-phosphate + H2O -> Glycerol 3-phosphate + 2 H+ + Hexadecanoate (n-C16:0)  (cytosol)

50. 2-acyl-glycerophospho-ethanolamine acyltransferase (n-C16:0), EC 2.3.1.40
   2-Acyl-sn-glycero-3-phosphoethanolamine (n-C16:0) + ATP + Hexadecanoate (n-C16:0) -> AMP + Phosphatidylethanolamine (dihexadecanoyl, n-C16:0) + Diphosphate  (cytosol)

51. Lysophospholipase L2 (2-acylglycerophosphotidate, n-C16:1)
   2-hexadec-9-enoyl-sn-glycerol 3-phosphate + H2O -> Glycerol 3-phosphate + 2 H+ + Hexadecenoate (n-C16:1)  (cytosol)

52. Lysophospholipase L2 (2-acylglycerophosphotidate, n-C18:0), EC 3.1.1.5
   2-octadecanoyl-sn-glycerol 3-phosphate + H2O -> Glycerol 3-phosphate + 2 H+ + Octadecanoate (n-C18:0)  (cytosol)

53. 2-acyl-glycerophospho-ethanolamine acyltransferase (n-C18:0), EC 2.3.1.40
   2-Acyl-sn-glycero-3-phosphoethanolamine (n-C18:0) + ATP + Octadecanoate (n-C18:0) -> AMP + Phosphatidylethanolamine (dioctadecanoyl, n-C18:0) + Diphosphate  (cytosol)

54. Lysophospholipase L2 (2-acylglycerophosphotidate, n-C18:1)
   2-octadec-11-enoyl-sn-glycerol 3-phosphate + H2O -> Glycerol 3-phosphate + 2 H+ + Octadecenoate (n-C18:1)  (cytosol)

55. 2-acyl-glycerophospho-ethanolamine acyltransferase (n-C18:1)
   2-Acyl-sn-glycero-3-phosphoethanolamine (n-C18:1) + ATP + Octadecenoate (n-C18:1) -> AMP + Phosphatidylethanolamine (dioctadec-11-enoyl, n-C18:1) + Diphosphate  (cytosol)

56. Phospholipase A1 (phosphatidate, n-C12:0) (periplasm), EC 3.1.1.32
   H2O + 1,2-didodecanoyl-sn-glycerol 3-phosphate -> 2-dodecanoyl-sn-glycerol 3-phosphate + Dodecanoate (n-C12:0)  (periplasm)

57. Phospholipase A1 (phosphatidate, n-C14:0) (periplasm), EC 3.1.1.32
   H2O + 1,2-ditetradecanoyl-sn-glycerol 3-phosphate -> 2-tetradecanoyl-sn-glycerol 3-phosphate + Tetradecanoate (n-C14:0)  (periplasm)

58. Phospholipase A1 (phosphatidate, n-C16:0) (periplasm), EC 3.1.1.32
   H2O + 1,2-dihexadecanoyl-sn-glycerol 3-phosphate -> 2-hexadecanoyl-sn-glycerol 3-phosphate + Hexadecanoate (n-C16:0)  (periplasm)

59. Phospholipase A1 (phosphatidate, n-C16:1) (periplasm)
   H2O + 1,2-dihexadec-9-enoyl-sn-glycerol 3-phosphate -> 2-hexadec-9-enoyl-sn-glycerol 3-phosphate + Hexadecenoate (n-C16:1)  (periplasm)

60. Phospholipase A1 (phosphatidate, n-C18:0) (periplasm), EC 3.1.1.32
   H2O + 1,2-dioctadecanoyl-sn-glycerol 3-phosphate -> 2-octadecanoyl-sn-glycerol 3-phosphate + Octadecanoate (n-C18:0)  (periplasm)

61. Phospholipase A1 (phosphatidate, n-C18:1) (periplasm)
   H2O + 1,2-dioctadec-11-enoyl-sn-glycerol 3-phosphate -> 2-octadec-11-enoyl-sn-glycerol 3-phosphate + Octadecenoate (n-C18:1)  (periplasm)

62. Phospholipase A1 (phosphatidylethanolamine, n-C12:0) (periplasm)
   H2O + Phosphatidylethanolamine (didodecanoyl, n-C12:0) -> 2-Acyl-sn-glycero-3-phosphoethanolamine (n-C12:0) + Dodecanoate (n-C12:0) + H+  (periplasm)

63. Phospholipase A1 (phosphatidylethanolamine, n-C14:0) (periplasm)
   H2O + Phosphatidylethanolamine (ditetradecanoyl, n-C14:0) -> 2-Acyl-sn-glycero-3-phosphoethanolamine (n-C14:0) + H+ + Tetradecanoate (n-C14:0)  (periplasm)

64. Phospholipase A1 (phosphatidylethanolamine, n-C14:1) (periplasm)
   H2O + Phosphatidylethanolamine (ditetradec-7-enoyl, n-C14:1) -> 2-Acyl-sn-glycero-3-phosphoethanolamine (n-C14:1) + H+ + Tetradecenoate (n-C14:1)  (periplasm)

65. Phospholipase A1 (phosphatidylethanolamine, n-C16:0) (periplasm), EC 3.1.1.32
   H2O + Phosphatidylethanolamine (dihexadecanoyl, n-C16:0) -> 2-Acyl-sn-glycero-3-phosphoethanolamine (n-C16:0) + H+ + Hexadecanoate (n-C16:0)  (periplasm)

66. Phospholipase A1 (phosphatidylethanolamine, n-C18:0) (periplasm), EC 3.1.1.32
   H2O + Phosphatidylethanolamine (dioctadecanoyl, n-C18:0) -> 2-Acyl-sn-glycero-3-phosphoethanolamine (n-C18:0) + H+ + Octadecanoate (n-C18:0)  (periplasm)

67. Phospholipase A1 (phosphatidylethanolamine, n-C18:1) (periplasm)
   H2O + Phosphatidylethanolamine (dioctadec-11-enoyl, n-C18:1) -> 2-Acyl-sn-glycero-3-phosphoethanolamine (n-C18:1) + H+ + Octadecenoate (n-C18:1)  (periplasm)

68. Phospholipase A1 (phosphatidylglycerol, n-C14:1) (periplasm)
   H2O + Phosphatidylglycerol (ditetradec-7-enoyl, n-C14:1) -> 2-Acyl-sn-glycero-3-phosphoglycerol (n-C14:1) + H+ + Tetradecenoate (n-C14:1)  (periplasm)

69. Phospholipase A2 (phosphatidate, n-C14:0) (periplasm), EC 3.1.1.4
   H2O + 1,2-ditetradecanoyl-sn-glycerol 3-phosphate -> 1-tetradecanoyl-sn-glycerol 3-phosphate + H+ + Tetradecanoate (n-C14:0)  (periplasm)

70. Lysophospholipase L1 (2-acylglycerophosphotidate, n-C14:0) (periplasm), EC 3.1.1.5
   1-tetradecanoyl-sn-glycerol 3-phosphate + H2O -> Glycerol 3-phosphate + H+ + Tetradecanoate (n-C14:0)  (periplasm)

Genes: WP_044664616.1, WP_044665105.1, WP_044665109.1, WP_084711021.1, WP_084710799.1, WP_084710801.1